RrC61_p7 targets
Raphanus raphanistrum, PlantRegMap

Method: promoter scan with the factor's binding motif, no further support

Genes with the motif in their promoter (404):
RrC24774_p1, RrC4593_p1, RrC33_p12, RrC10161_p1, RrC801_p5, RrC2021_p6, RrC4844_p2, RrC10596_p2, RrC7096_p2, RrC1672_p2, RrC1652_p2, RrC8607_p1, RrC1417_p3, RrC4313_p1, RrC840_p3, RrC528_p7, RrC7632_p1, RrC870_p6, RrC10417_p1, RrC28109_p1, RrC1321_p1, RrC10293_p1, RrC8387_p1, RrC2545_p1, RrC58512_p1,
RrC17827_p1, RrC17244_p1, RrC3733_p2, RrC2071_p3, RrC46375_p1, RrC786_p5, RrC4713_p1, RrC1326_p2, RrC41_p4, RrC15649_p1, RrC2856_p6, RrC2768_p1, RrC249_p6, RrC11795_p1, RrC1731_p2, RrC6675_p2, RrC4314_p1, RrC1985_p5, RrC7017_p1, RrC1043_p2, RrC29848_p1, RrC48187_p1, RrC12231_p3, RrC7158_p2, RrC12782_p2,
RrC130_p6, RrC13692_p1, RrC4092_p1, RrC14016_p1, RrC7223_p2, RrC13540_p1, RrC391_p5, RrC905_p4, RrC1387_p5, RrC20605_p1, RrC2908_p3, RrC22367_p1, RrC9463_p1, RrC669_p8, RrC21214_p1, RrC3341_p2, RrC13065_p2, RrC1078_p5, RrC3842_p1, RrC25379_p1, RrC16125_p1, RrC7167_p3, RrC13406_p1, RrC14488_p1, RrC8521_p3,
RrC399_p1, RrC4419_p2, RrC296_p7, RrC1160_p1, RrC16186_p1, RrC2018_p4, RrC851_p4, RrC6606_p4, RrC7142_p2, RrC5742_p1, RrC2300_p3, RrC6550_p1, RrC47798_p1, RrC136_p7, RrC727_p2, RrC533_p5, RrC4520_p2, RrC285_p8, RrC16647_p2, RrC13176_p2, RrC11436_p1, RrC25916_p1, RrC33_p7, RrC23673_p1, RrC2567_p1,
RrC2421_p2, RrC19721_p1, RrC5526_p2, RrC470_p4, RrC5599_p1, RrC5854_p4, RrC55_p17, RrC2020_p5, RrC484_p7, RrC520_p2, RrC626_p2, RrC736_p6, RrC18359_p1, RrC22994_p1, RrC43_p6, RrC8163_p1, RrC14231_p1, RrC24751_p1, RrC4447_p4, RrC338_p6, RrC428_p8, RrC1764_p3, RrC3428_p3, RrC15493_p1, RrC230_p4,
RrC230_p1, RrC14619_p3, RrC134_p1, RrC15084_p1, RrC309_p5, RrC11196_p1, RrC3373_p1, RrC4991_p1, RrC44924_p1, RrC13448_p1, RrC28334_p1, RrC459_p5, RrC10729_p3, RrC9055_p1, RrC19712_p1, RrC7320_p2, RrC27266_p1, RrC914_p2, RrC4603_p1, RrC170_p1, RrC1880_p2, RrC1719_p6, RrC2020_p3, RrC435_p1, RrC3982_p3,
RrC17138_p2, RrC13507_p1, RrC9378_p2, RrC3773_p4, RrC1455_p2, RrC5810_p1, RrC5327_p1, RrC3_p3, RrC1383_p1, RrC8521_p1, RrC2879_p4, RrC4313_p6, RrC4290_p2, RrC742_p1, RrC8640_p1, RrC2437_p4, RrC4733_p2, RrC9377_p1, RrC2053_p4, RrC8301_p1, RrC3505_p3, RrC10059_p2, RrC208_p10, RrC900_p1, RrC2238_p1,
RrC2638_p1, RrC8730_p2, RrC2506_p3, RrC4766_p3, RrC11040_p2, RrC1176_p3, RrC1094_p5, RrC3166_p5, RrC3457_p2, RrC36700_p1, RrC5840_p1, RrC5141_p3, RrC583_p3, RrC4241_p1, RrC12945_p1, RrC1019_p4, RrC3591_p2, RrC9929_p1, RrC4766_p4, RrC3723_p2, RrC2723_p4, RrC4195_p3, RrC4763_p2, RrC3_p5, RrC9979_p2,
RrC14814_p1, RrC164_p4, RrC4940_p1, RrC2500_p2, RrC10086_p1, RrC2168_p3, RrC342_p8, RrC1529_p2, RrC801_p6, RrC196_p5, RrC1857_p3, RrC2851_p2, RrC8390_p1, RrC15074_p1, RrC591_p8, RrC10050_p2, RrC23327_p1, RrC9226_p1, RrC1850_p3, RrC34575_p1, RrC30847_p1, RrC781_p5, RrC9276_p2, RrC22150_p1, RrC5444_p3,
RrC11249_p1, RrC1161_p1, RrC23_p4, RrC8474_p1, RrC14481_p1, RrC6804_p1, RrC893_p4, RrC303_p8, RrC449_p2, RrC13571_p2, RrC6652_p1, RrC5427_p2, RrC2705_p2, RrC12938_p2, RrC1905_p4, RrC10631_p1, RrC1460_p3, RrC5091_p3, RrC6722_p2, RrC1660_p1, RrC3055_p2, RrC1172_p8, RrC15626_p1, RrC1145_p1, RrC38554_p1,
RrC423_p2, RrC14517_p1, RrC1437_p6, RrC51171_p1, RrC12716_p1, RrC1417_p4, RrC808_p3, RrC1938_p5, RrC6524_p3, RrC1127_p1, RrC4632_p1, RrC4195_p2, RrC1096_p4, RrC1336_p5, RrC24705_p1, RrC2811_p2, RrC8188_p3, RrC6431_p1, RrC6408_p3, RrC1588_p3, RrC2307_p4, RrC856_p4, RrC11109_p2, RrC9051_p3, RrC2506_p4,
RrC5307_p1, RrC2929_p5, RrC9036_p2, RrC48322_p1, RrC4038_p1, RrC12026_p1, RrC636_p4, RrC15229_p1, RrC7681_p1, RrC16375_p2, RrC2521_p2, RrC9051_p4, RrC10137_p2, RrC18653_p1, RrC4489_p2, RrC5901_p2, RrC160_p4, RrC7642_p1, RrC2145_p1, RrC286_p3, RrC13_p9, RrC9155_p1, RrC278_p4, RrC1981_p5, RrC2535_p1,
RrC18526_p1, RrC1129_p5, RrC4120_p2, RrC14760_p1, RrC1778_p3, RrC472_p4, RrC1024_p2, RrC781_p8, RrC3060_p1, RrC106_p3, RrC3077_p2, RrC9781_p1, RrC5669_p1, RrC1840_p2, RrC1097_p3, RrC3488_p1, RrC2071_p4, RrC799_p8, RrC6870_p2, RrC5435_p1, RrC316_p5, RrC2095_p2, RrC243_p3, RrC1163_p1, RrC931_p2,
RrC24172_p1, RrC9573_p2, RrC362_p2, RrC7258_p1, RrC1078_p3, RrC2309_p3, RrC3927_p2, RrC6927_p1, RrC3995_p2, RrC2149_p3, RrC2316_p2, RrC7674_p2, RrC2857_p4, RrC344_p2, RrC13536_p1, RrC5948_p1, RrC17138_p1, RrC10718_p1, RrC3_p9, RrC2474_p3, RrC13366_p1, RrC3666_p4, RrC33_p13, RrC15565_p1, RrC5239_p1,
RrC196_p1, RrC1532_p5, RrC7494_p1, RrC2187_p1, RrC2212_p5, RrC3214_p1, RrC5719_p2, RrC5712_p1, RrC1214_p1, RrC12979_p1, RrC1556_p1, RrC9_p1, RrC13588_p1, RrC7844_p1, RrC20371_p1, RrC4799_p4, RrC2057_p1, RrC3246_p2, RrC32_p14, RrC21781_p1, RrC283_p1, RrC3317_p1, RrC8537_p2, RrC5646_p1, RrC1033_p4,
RrC1199_p2, RrC6316_p2, RrC6673_p1, RrC16452_p1, RrC6965_p1, RrC786_p4, RrC4670_p1, RrC1080_p1, RrC1298_p1, RrC5502_p1, RrC12354_p1, RrC9401_p1, RrC471_p7, RrC1158_p2, RrC9537_p1, RrC14590_p1, RrC7542_p1, RrC2960_p1, RrC1986_p3, RrC6702_p3, RrC2869_p1, RrC398_p5, RrC450_p5, RrC2868_p2, RrC765_p2,
RrC3407_p4, RrC4584_p1, RrC1250_p1, RrC4114_p1
